8-oxo-(d)GTP detoxification I

Organism: Synechococcus sp. PCC 11901
Source: CyanoCyc_PCC11901 (gene list; steps from MetaCyc) (computationally predicted pathway/genome database)

Identifier: PWY-6502
Synonyms: oxidized GTP and dGTP detoxification I; oxidized guanosine triphosphate and deoxyguanosine triphosphate detoxification I,8-oxo-7,8-dihydro-guanosine-triphosphate and 8-oxo-7,8-dihydro-deoxyguanosine-triphosphate I
Pathway class: 8-oxo-GTP and 8-oxo-dGTP Detoxification; Metabolic Clusters
Expected taxonomic range: Opisthokonta; Viridiplantae; Bacteria
References: PMID 16863995, 7819228, 15611104, 1309939, 1332067, 15475388, 15878881, 9311918, 17804481

Summary (from the reference record of this pathway):
General background

Maintenance of genomic and transcriptomic integrity is a vital goal of all organisms. Cells are often subjected to reactive oxygen species (ROS), such as hydroxyl radical, that can arise from due to oxidative stress, ionizing radiation, and certain aspects of normal cellular metabolism. These ROS can modify nucletide bases and cause problems during DNA replication and RNA transcription. This damage can occur on free nucleotides or in the context of DNA or RNA macromolecules. Organisms have evolved several strategies for trying to combat the damage that can be caused by oxidative stress, including this pathway that is involved in eliminating a source of potentially mutagenic nucleotides before they can be used for DNA replication or mRNA transcription [Rogacheva08].

Oxidation of the free GTP and dGTP can occur spontaneously in cells when a hydroxyl radical attacks the C8 position of the purine base guanine [PMID 16863995]. If the 8-oxo-dGTP is incorporated into DNA, it can pair with a C or an A and lead to G:C ->T:A or A:T -> C:G transversions respectively, although the A:T to C:G transversion seems to be more common in vivo ([PMID 1309939]). Similarly, an 8-oxo-GTP can be incorrectly incorporated opposite an adenosine residue during RNA transcription [PMID 17804481]. To prevent these errors, a Nudix hydrolase acts to remove a pyrophophate group from the oxidized nucelotides, thus, rendering them incompetent for incorporation into DNA or RNA [Rogacheva08]. It is important to note that there is evidence from humans that 8-oxo-dGMP cannot be re-phosphorylated by the guanylate kinase enzyme [PMID 7819228].

Oxidized (d)GTP appears to be a potentially major source of genetic lesions. Both mutant E.coli and eukaryotes show marked increases in DNA and RNA errors when this pathway is blocked. And the errors caused by the failure of this pathway may be linked to cancer and other DNA-damage related diseases [PMID 1309939, 17804481].

About this pathway

The ROS-induced steps shown in this pathway occur spontaneously. The subsequent de-toxification of the damaged free nucleotides is carried out by the members of the Nudix family of hydrolases. MutT from E.coli was the first characterized protein shown to have this protective pyrophosphatase activity [PMID 9311918]. Homologs of this protein have been functionally characterized in species as distantly related as humans [PMID 1332067], the yeast S. cerevisiae [PMID 15475388], and Arabidopsis plants [PMID 15878881, 17804481] suggesting that this is a widely conserved pathway for preventing genomic and transcriptomic errors in the presence of ROS.

In humans, 8-oxo-dGMP is further degraded to 8-oxo-deoxyguanosine which can exit through the cell membrane, and end up in the urine where it is used as a diagnostic measurement of oxidative stress [PMID 7819228]. It is unclear what downstream steps are used to remove or recycle 8-oxo-GMP or 8-oxo-dGMP in other organisms.

Reactions in order:
1. GTP + 2 hydroxyl radical => 8-oxo-GTP + H2O (RXN-11409; spontaneous)
2. 8-oxo-GTP + H2O => H+ + 8-oxo-GMP + diphosphate (EC 3.6.1.55; RXN-11397)
3. dGTP + 2 hydroxyl radical => 8-oxo-dGTP + H2O (RXN-11410; spontaneous)
4. 8-oxo-dGTP + H2O => H+ + 8-oxo-dGMP + diphosphate (EC 3.6.1.55; RXN-11396)

Genes (1): FEK30_RS04315
